One subsystem of phaeogem Chrysoparadoxa australica, a genome-scale metabolic model of Chrysoparadoxa australica: 4 reactions and 25 genes.

1. 4-Maleylacetoacetate cis-trans-isomerase
   4-maleyl-acetoacetate -> 4-fumaryl-acetoacetate  (cytosol)
   Genes: C_australica_Contig_3240_1_1

2. 4-Fumarylacetoacetate fumarylhydrola
   4-fumaryl-acetoacetate + H2O -> fumarate + acetoacetate + H+  (cytosol)
   Genes: C_australica_Contig_20935_1_1

3. L-Tyrosine:2-oxoglutarate aminotransferase
   L-tyrosine + 2-oxoglutarate <-> 3-(4-hydroxyphenyl)pyruvate + L-glutamate  (cytosol)
   Genes: (C_australica_Contig_51_8_2) or (C_australica_Contig_234_13_4) or (C_australica_Contig_1168_1_1) or (C_australica_Contig_88_22_2) or (C_australica_Contig_16646_1_1) or (C_australica_Contig_4268_1_1) or (C_australica_Contig_261_11_2) or (C_australica_Contig_4326_1_1 and C_australica_Contig_12121_1_1) or (C_australica_Contig_5652_2_1) or (C_australica_Contig_7_51_1 and C_australica_Contig_470_6_1) or (C_australica_Contig_10406_1_1 and C_australica_Contig_992_4_1) or (C_australica_Contig_556_1_7) or (C_australica_Contig_334_12_1) or (C_australica_Contig_9864_1_1)

4. 4-Hydroxyphenylpyruvate:oxygen oxidoreductase
   3-(4-hydroxyphenyl)pyruvate + dioxygen -> CO2 + homogentisate  (cytosol)
   Genes: (C_australica_Contig_938_6_3) or (C_australica_Contig_4828_2_1) or (C_australica_Contig_1130_1_8) or (C_australica_Contig_8011_1_1) or (C_australica_Contig_478_1_3) or (C_australica_Contig_3391_1_1)

Subsystem: L-tyrosine degradation I